Phenylalanine metabolism - Mycolicibacterium smegmatis MC2 155
KEGG pathway msm00360
Organism: Mycolicibacterium smegmatis MC2 155 (Prokaryotes > Bacteria > Actinomycetota > Mycolicibacterium)
Genes are placed on KEGG's reference pathway by orthology. The organism may not use every step.
Class: Metabolism > Amino acid metabolism

Reactions
- Acetaldehyde <=> Acetyl-CoA. Acetaldehyde + CoA + NAD+ <=> Acetyl-CoA + NADH + H+ (R00228, EC 1.2.1.10). Catalysed by acetaldehyde dehydrogenase: MSMEG_4149, MSMEG_5939.
- 5-Carboxy-2-pentenoyl-CoA => (3S)-3-Hydroxyadipyl-CoA. 5-Carboxy-2-pentenoyl-CoA + H2O <=> (3S)-3-Hydroxyadipyl-CoA (R06942, EC 4.2.1.17). Catalysed by enoyl-CoA hydratase: MSMEG_1048, MSMEG_2328, MSMEG_3139, MSMEG_4709, MSMEG_5277.
- (3S)-3-Hydroxyadipyl-CoA => 3-Oxoadipyl-CoA. (3S)-3-Hydroxyadipyl-CoA + NAD+ <=> 3-Oxoadipyl-CoA + NADH + H+ (R06941, EC 1.1.1.157). Catalysed by 3-hydroxybutyryl-CoA dehydrogenase: MSMEG_0912, MSMEG_4110, MSMEG_4115, MSMEG_4116, MSMEG_6791.
- Phenylpyruvate <=> L-Phenylalanine. L-Phenylalanine + 2-Oxoglutarate <=> Phenylpyruvate + L-Glutamate (R00694, EC 2.6.1.9). Catalysed by histidinol-phosphate aminotransferase: MSMEG_1491, hisC (MSMEG_3206), hisC (MSMEG_6351).
- L-Phenylalanine => 2-Phenylacetamide. L-Phenylalanine + Oxygen <=> 2-Phenylacetamide + CO2 (R00698, EC 1.11.1.21). Catalysed by catalase-peroxidase: katG (MSMEG_3461), katG (MSMEG_3729), katG (MSMEG_6384).
- Phenethylamine <=> Phenylacetaldehyde. Phenethylamine + Oxygen + H2O <=> Phenylacetaldehyde + Ammonia + Hydrogen peroxide (R02613, EC 1.4.3.21, 1.4.3.4). Catalysed by monoamine oxidase: MSMEG_2035; primary-amine oxidase: MSMEG_2526, MSMEG_3847.

Other genes on the map
- MSMEG_0485
- MSMEG_1129
- MSMEG_1460
- MSMEG_1462
- MSMEG_2034
- MSMEG_2220
- MSMEG_2521
- MSMEG_3505
- MSMEG_3594
- MSMEG_4039
- MSMEG_4150
- MSMEG_4299
- MSMEG_4492
- MSMEG_4865
- MSMEG_4866
- MSMEG_4867
- MSMEG_5937
- MSMEG_5940
- MSMEG_6291
- MSMEG_6673

Modules complete in this genome
- Trans-cinnamate degradation, trans-cinnamate => acetyl-CoA (M00545)
